# RNA processing > organelle machinery > pre-mRNA splicing > mitochondrial RNA splicing > group-II intron splicing > trans-splicing factor (OTP43)

Organism: Malus domestica
Source: MapMan bin assignment (PLAZA 5.0)

Genes assigned to this bin (1):
- MD06G1181800

Identifier: 16.11.4.2.1.6
Parent bin: RNA processing > organelle machinery > pre-mRNA splicing > mitochondrial RNA splicing > group-II intron splicing
